L-lysine biosynthesis via DAP pathway in Caballeronia novacaledonica

Class: Amino-acid biosynthesis. Proteins placed by automatic annotation (unreviewed entries).

Sub-pathway: (S)-tetrahydrodipicolinate from L-aspartate
Step 1 of 4: aspartate kinase (EC 2.7.2.4). Genes: NOV72_04019 (A0A2U3I9M1)
  L-aspartate + ATP = 4-phospho-L-aspartate + ADP [RHEA:23776]
Step 2 of 4: aspartate-semialdehyde dehydrogenase (EC 1.2.1.11). Genes: asd (NOV72_01922, A0A2U3I3N8)
  L-aspartate 4-semialdehyde + phosphate + NADP(+) = 4-phospho-L-aspartate + NADPH + H(+) [RHEA:24284]
Step 3 of 4: 4-hydroxy-tetrahydrodipicolinate synthase (EC 4.3.3.7). Genes: dapA (NOV72_04039, A0A2U3I9P6)
  L-aspartate 4-semialdehyde + pyruvate = (2S,4S)-4-hydroxy-2,3,4,5-tetrahydrodipicolinate + H2O + H(+) [RHEA:34171]
Step 4 of 4: 4-hydroxy-tetrahydrodipicolinate reductase (EC 1.17.1.8). Genes: dapB (NOV72_04531, A0A2U3IB30)
  (S)-2,3,4,5-tetrahydrodipicolinate + NADP(+) + H2O = (2S,4S)-4-hydroxy-2,3,4,5-tetrahydrodipicolinate + NADPH + H(+) [RHEA:35331]
  (S)-2,3,4,5-tetrahydrodipicolinate + NAD(+) + H2O = (2S,4S)-4-hydroxy-2,3,4,5-tetrahydrodipicolinate + NADH + H(+) [RHEA:35323]

Sub-pathway: LL-2,6-diaminopimelate from (S)-tetrahydrodipicolinate (succinylase route)
Step 1 of 3: 2,3,4,5-tetrahydropyridine-2,6-dicarboxylate N-succinyltransferase (EC 2.3.1.117). Genes: dapD (NOV72_03785, A0A2U3I8Q2)
  (S)-2,3,4,5-tetrahydrodipicolinate + succinyl-CoA + H2O = (S)-2-succinylamino-6-oxoheptanedioate + CoA [RHEA:17325]
Step 3 of 3: succinyl-diaminopimelate desuccinylase (EC 3.5.1.18). Genes: dapE (NOV72_03783, A0A2U3I8Q4)
  N-succinyl-(2S,6S)-2,6-diaminopimelate + H2O = (2S,6S)-2,6-diaminopimelate + succinate [RHEA:22608]

Sub-pathway: DL-2,6-diaminopimelate from LL-2,6-diaminopimelate
Step 1 of 1: diaminopimelate epimerase (EC 5.1.1.7). Genes: dapF (NOV72_01516, A0A2U3I2D1)
  (2S,6S)-2,6-diaminopimelate = meso-2,6-diaminopimelate [RHEA:15393]

Sub-pathway: L-lysine from DL-2,6-diaminopimelate
Step 1 of 1: diaminopimelate decarboxylase (EC 4.1.1.20). Genes: lysA (NOV72_05139, A0A2U3ICU6)
  meso-2,6-diaminopimelate + H(+) = L-lysine + CO2 [RHEA:15101]
